Stenotrophomonas maltophilia UHH_PC239

Carbohydrate-active enzymes of this genome, by CAZy family (locus or protein name [GenBank protein]).
Taxonomy ID: 40324
Lineage: cellular organisms; Bacteria; Pseudomonadati; Pseudomonadota; Gammaproteobacteria; Lysobacterales; Lysobacteraceae; Stenotrophomonas; group; Stenotrophomonas maltophilia
Glycoside Hydrolases (GH) in 48 proteins; GlycosylTransferases (GT) in 36 proteins; Polysaccharide Lyases (PL) in 1 proteins; Carbohydrate Esterases (CE) in 5 proteins; Auxiliary Activitys (AA) in 2 proteins; Carbohydrate-Binding Modules (CBM) in 16 proteins

GH2 (1): PLCFDHLH_01775 [QNG86098.1]
GH3 (5): PLCFDHLH_02970 [QNG87260.1]; PLCFDHLH_03875 [QNG88149.1]; PLCFDHLH_01418 [QNG85752.1]; PLCFDHLH_01175 [QNG85509.1]; PLCFDHLH_01413 [QNG85747.1]
GH13 (4): PLCFDHLH_00119 [QNG84481.1]; PLCFDHLH_00114 [QNG84476.1]; PLCFDHLH_02614 (TreY) [QNG86917.1]; PLCFDHLH_01341 [QNG85675.1]
GH15 (1): PLCFDHLH_00707 [QNG85052.1]
GH18 (1): PLCFDHLH_00881 [QNG85223.1]
GH19 (2): PLCFDHLH_03534 [QNG87810.1]; PLCFDHLH_03477 [QNG87755.1]
GH20 (1): PLCFDHLH_04013 [QNG88287.1]
GH23 (3): PLCFDHLH_03998 [QNG88272.1]; PLCFDHLH_01505 [QNG85839.1]; PLCFDHLH_02079 [QNG86395.1]
GH23+CBM50 (2): PLCFDHLH_00289 [QNG84645.1]; PLCFDHLH_00829 [QNG85173.1]
GH24 (2): PLCFDHLH_04426 [QNG88691.1]; PLCFDHLH_02511 [QNG86817.1]
GH31+CBM32+CBM51 (1): PLCFDHLH_03834 [QNG88108.1]
GH43 (1): PLCFDHLH_01420 [QNG85754.1]
GH43+CBM91 (1): PLCFDHLH_01417 [QNG85751.1]
GH67 (1): PLCFDHLH_01415 [QNG85749.1]
GH73 (1): PLCFDHLH_01235 (FlgJ) [QNG85569.1]
GH77 (1): PLCFDHLH_02613 [QNG86916.1]
GH92 (3): PLCFDHLH_00435 [QNG84784.1]; PLCFDHLH_02661 [QNG86964.1]; PLCFDHLH_01780 [QNG86103.1]
GH97 (1): PLCFDHLH_00117 (fragment) [QNG84479.1]
GH102 (1): PLCFDHLH_03049 [QNG87337.1]
GH103 (2): PLCFDHLH_03557 (MltB) [QNG87833.1]; PLCFDHLH_04452 [QNG88717.1]
GH109 (1): PLCFDHLH_03836 [QNG88110.1]
GH144 (1): PLCFDHLH_01004 [QNG85339.1]
GH186 (1): PLCFDHLH_03974 [QNG88248.1]
GHnc (5): PLCFDHLH_01661 [QNG85993.1]; PLCFDHLH_03011 (fragment) [QNG87299.1]; PLCFDHLH_03723 [QNG87999.1]; PLCFDHLH_03556 [QNG87832.1]; PLCFDHLH_00236 [QNG84596.1]
GT1 (1): PLCFDHLH_02420 [QNG86727.1]
GT2 (10): PLCFDHLH_02386 [QNG86694.1]; PLCFDHLH_03764 [QNG88040.1]; PLCFDHLH_03402 [QNG87685.1]; PLCFDHLH_02430 [QNG86737.1]; PLCFDHLH_02850 [QNG87140.1]; PLCFDHLH_01599 [QNG85932.1]; PLCFDHLH_01437 [QNG85771.1]; PLCFDHLH_00969 (PgaC) [QNG85307.1]; PLCFDHLH_01763 [QNG86086.1]; PLCFDHLH_00498 [QNG84847.1]
GT2+GTnc (1): PLCFDHLH_03941 [QNG88215.1]
GT4 (3): PLCFDHLH_00853 [QNG85197.1]; PLCFDHLH_00433 [QNG84782.1]; PLCFDHLH_02817 [QNG87118.1]
GT4+GT2 (1): PLCFDHLH_01595 (MshA) [QNG85928.1]
GT5 (1): PLCFDHLH_02610 [QNG86913.1]
GT9 (1): PLCFDHLH_00280 [QNG84638.1]
GT19 (1): PLCFDHLH_03246 [QNG87532.1]
GT20 (1): PLCFDHLH_00706 (OtsA) [QNG85051.1]
GT28 (1): PLCFDHLH_02743 (MurG) [QNG87045.1]
GT30 (1): PLCFDHLH_00430 [QNG84779.1]
GT41 (1): PLCFDHLH_04105 [QNG88378.1]
GT51 (4): PLCFDHLH_03347 (PbpC) [QNG87631.1]; PLCFDHLH_01764 [QNG86087.1]; PLCFDHLH_03940 (MrcB) [QNG88214.1]; PLCFDHLH_00316 [QNG84671.1]
GT119 (3): PLCFDHLH_02744 (FtsW) [QNG87046.1]; PLCFDHLH_03559 [QNG87835.1]; PLCFDHLH_03558 [QNG87834.1]
GT121 (2): PLCFDHLH_02851 [QNG87141.1]; PLCFDHLH_00432 [QNG84781.1]
GTnc (2): PLCFDHLH_03189 [QNG87477.1]; PLCFDHLH_03403 [QNG87686.1]
PL5 (1): PLCFDHLH_03264 [QNG87550.1]
CE4+GH153 (1): PLCFDHLH_00970 (PgaB) [QNG85308.1]
CE9 (2): PLCFDHLH_04007 (Naga_2) [QNG88281.1]; PLCFDHLH_03829 (Naga_1) [QNG88103.1]
CE11 (1): PLCFDHLH_02736 [QNG87039.1]
CE20 (1): PLCFDHLH_01416 [QNG85750.1]
AA10+CBM73 (2): PLCFDHLH_04049 [QNG88322.1]; PLCFDHLH_04048 [QNG88321.1]
CBM12+GH18 (1): PLCFDHLH_04153 [QNG88421.1]
CBM32 (1): PLCFDHLH_01844 [QNG86166.1]
CBM48+GH13 (2): PLCFDHLH_02612 (TreZ) [QNG86915.1]; PLCFDHLH_02615 (GlgX) [QNG86918.1]
CBM50 (4): PLCFDHLH_02856 [QNG87146.1]; PLCFDHLH_02188 [QNG86499.1]; PLCFDHLH_04038 [QNG88311.1]; PLCFDHLH_04410 [QNG88675.1]
CBMnc+GH13 (1): PLCFDHLH_02611 [QNG86914.1]